Proline biosynthesis in Peptostreptococcus CBA3647

Genome GCF_027125355.1 (Clostridia); 2 of 4 orthologous groups present.

- ProC, Pyrroline-5-carboxylate reductase (COG0345; EC 1.5.1.2): O0R46_RS00865 (WP_269311721.1, 269 aa)
  (1) L-proline + NAD(+) = (S)-1-pyrroline-5-carboxylate + NADH + 2 H(+). (2) L-proline + NADP(+) = (S)-1-pyrroline-5-carboxylate + NADPH + 2 H(+)
- OCDMu, Ornithine cyclodeaminase (COG2423; EC 4.3.1.12): O0R46_RS06515 (WP_269310922.1, 327 aa)
  L-ornithine = L-proline + NH4(+)
Not found in this genome: ProB (COG0263), ProA (COG0014)
